Pathway: Metabolism of xenobiotics by cytochrome P450 - Meriones unguiculatus (Mongolian gerbil)
KEGG pathway mun00980
Organism: Meriones unguiculatus (Mongolian gerbil) (Eukaryotes > Animals > Mammals > Rodents)
Genes are placed on KEGG's reference pathway by orthology. The organism may not use every step.
Class: Metabolism > Xenobiotics biodegradation and metabolism

## Reactions
  Naphthalene => (1S,2R)-Naphthalene 1,2-oxide + (1R,2S)-Naphthalene 1,2-oxide. Naphthalene + NADPH + Oxygen + H+ <=> (1R,2S)-Naphthalene 1,2-oxide + NADP+ + H2O (R07000, EC 1.14.14.1, 1.14.14.-). Catalysed by cytochrome P450 family 1 subfamily A1: 110558545; cytochrome P450 family 1 subfamily A2: 110558530; cytochrome P450 family 2 subfamily E1: 110540184; cytochrome P450 family 2 subfamily F: 110556741; cytochrome P450 family 2 subfamily S1: 110561184.
  (1R,2S)-Naphthalene 1,2-oxide => (1R)-Hydroxy-(2R)-glutathionyl-1,2-dihydronaphthalene. (1R,2S)-Naphthalene 1,2-oxide + Glutathione <=> (1R)-Hydroxy-(2R)-glutathionyl-1,2-dihydronaphthalene (R07002, EC 2.5.1.18). Catalysed by glutathione S-transferase: 110545508, 110545509, 110545510, 110545512, 110545513, Gstm4 (110545515), 110545532, Gstm3 (110545544), 110548307, 110548312, Mgst2 (110549425), Gsto2 (110550379), Gsto1 (110550383), Mgst3 (110551803), 110558691, 110558696, 110558698, Mgst1 (110558924), 110560491, 110560493, 110560494, 110560497, 132646041; prostaglandin-H2 D-isomerase / glutathione transferase: Hpgds (110564343); glutathione S-transferase kappa 1: Gstk1 (110557979); glutathione S-transferase P: 110560369, 110560370.
  (1R,2S)-Naphthalene 1,2-oxide => 1,2-Dihydronaphthalene-1,2-diol. (1R,2S)-Naphthalene 1,2-oxide + H2O <=> 1,2-Dihydronaphthalene-1,2-diol (R07013, EC 3.3.2.9). Catalysed by microsomal epoxide hydrolase: Ephx1 (110559921).
  1,2-Dihydronaphthalene-1,2-diol => Naphthalene-1,2-diol. 1,2-Dihydronaphthalene-1,2-diol + NADP+ <=> Naphthalene-1,2-diol + NADPH + H+ (R07015, EC 1.3.1.20). Catalysed by dihydrodiol dehydrogenase / D-xylose 1-dehydrogenase (NADP): Dhdh (110540624); 20alpha/3alpha-hydroxysteroid dehydrogenase / dihydrodiol dehydrogenase: 110539888, 110540933, 110542801, 132649305.
  (1S,2R)-Naphthalene 1,2-oxide => (1R)-Glutathionyl-(2R)-hydroxy-1,2-dihydronaphthalene. (1S,2R)-Naphthalene 1,2-oxide + Glutathione <=> (1R)-Glutathionyl-(2R)-hydroxy-1,2-dihydronaphthalene (R07003, EC 2.5.1.18). Catalysed by glutathione S-transferase: 110545508, 110545509, 110545510, 110545512, 110545513, Gstm4, 110545532, Gstm3, 110548307, 110548312, Mgst2, Gsto2, Gsto1, Mgst3, 110558691, 110558696, 110558698, Mgst1, 110560491, 110560493, 110560494, 110560497, 132646041; prostaglandin-H2 D-isomerase / glutathione transferase: Hpgds; glutathione S-transferase kappa 1: Gstk1; glutathione S-transferase P: 110560369, 110560370.
  (1S,2R)-Naphthalene 1,2-oxide => (1S)-Hydroxy-(2S)-glutathionyl-1,2-dihydronaphthalene. (1S,2R)-Naphthalene 1,2-oxide + Glutathione <=> (1S)-Hydroxy-(2S)-glutathionyl-1,2-dihydronaphthalene (R07004, EC 2.5.1.18). Catalysed by glutathione S-transferase: 110545508, 110545509, 110545510, 110545512, 110545513, Gstm4, 110545532, Gstm3, 110548307, 110548312, Mgst2, Gsto2, Gsto1, Mgst3, 110558691, 110558696, 110558698, Mgst1, 110560491, 110560493, 110560494, 110560497, 132646041; prostaglandin-H2 D-isomerase / glutathione transferase: Hpgds; glutathione S-transferase kappa 1: Gstk1; glutathione S-transferase P: 110560369, 110560370.
  (1S,2R)-Naphthalene 1,2-oxide => 1,2-Dihydronaphthalene-1,2-diol. (1S,2R)-Naphthalene 1,2-oxide + H2O <=> 1,2-Dihydronaphthalene-1,2-diol (R07014, EC 3.3.2.9). Catalysed by microsomal epoxide hydrolase: Ephx1.
  Naphthalene => (1S,2R)-Naphthalene 1,2-oxide + (1R,2S)-Naphthalene 1,2-oxide. Naphthalene + NADPH + Oxygen + H+ <=> (1S,2R)-Naphthalene 1,2-oxide + NADP+ + H2O (R07001, EC 1.14.14.1, 1.14.14.-). Catalysed by cytochrome P450 family 1 subfamily A1: 110558545; cytochrome P450 family 1 subfamily A2: 110558530; cytochrome P450 family 2 subfamily E1: 110540184; cytochrome P450 family 2 subfamily F: 110556741; cytochrome P450 family 2 subfamily S1: 110561184.
  1-Nitronaphthalene => 1-Nitronaphthalene-5,6-oxide + 1-Nitronaphthalene-7,8-oxide. 1-Nitronaphthalene + NADPH + Oxygen + H+ <=> 1-Nitronaphthalene-7,8-oxide + NADP+ + H2O (R07021, EC 1.14.14.1, 1.14.14.-). Catalysed by cytochrome P450 family 1 subfamily A1: 110558545; cytochrome P450 family 1 subfamily A2: 110558530; cytochrome P450 family 2 subfamily E1: 110540184.
  1-Nitronaphthalene-7,8-oxide => 1-Nitro-7-hydroxy-8-glutathionyl-7,8-dihydronaphthalene. 1-Nitronaphthalene-7,8-oxide + Glutathione <=> 1-Nitro-7-hydroxy-8-glutathionyl-7,8-dihydronaphthalene (R07023, EC 2.5.1.18). Catalysed by glutathione S-transferase: 110545508, 110545509, 110545510, 110545512, 110545513, Gstm4, 110545532, Gstm3, 110548307, 110548312, Mgst2, Gsto2, Gsto1, Mgst3, 110558691, 110558696, 110558698, Mgst1, 110560491, 110560493, 110560494, 110560497, 132646041; prostaglandin-H2 D-isomerase / glutathione transferase: Hpgds; glutathione S-transferase kappa 1: Gstk1; glutathione S-transferase P: 110560369, 110560370.
  1-Nitronaphthalene-7,8-oxide => 1-Nitro-7-glutathionyl-8-hydroxy-7,8-dihydronaphthalene. 1-Nitronaphthalene-7,8-oxide + Glutathione <=> 1-Nitro-7-glutathionyl-8-hydroxy-7,8-dihydronaphthalene (R07024, EC 2.5.1.18). Catalysed by glutathione S-transferase: 110545508, 110545509, 110545510, 110545512, 110545513, Gstm4, 110545532, Gstm3, 110548307, 110548312, Mgst2, Gsto2, Gsto1, Mgst3, 110558691, 110558696, 110558698, Mgst1, 110560491, 110560493, 110560494, 110560497, 132646041; prostaglandin-H2 D-isomerase / glutathione transferase: Hpgds; glutathione S-transferase kappa 1: Gstk1; glutathione S-transferase P: 110560369, 110560370.
  1-Nitronaphthalene-5,6-oxide => 1-Nitro-5-hydroxy-6-glutathionyl-5,6-dihydronaphthalene. 1-Nitronaphthalene-5,6-oxide + Glutathione <=> 1-Nitro-5-hydroxy-6-glutathionyl-5,6-dihydronaphthalene (R07025, EC 2.5.1.18). Catalysed by glutathione S-transferase: 110545508, 110545509, 110545510, 110545512, 110545513, Gstm4, 110545532, Gstm3, 110548307, 110548312, Mgst2, Gsto2, Gsto1, Mgst3, 110558691, 110558696, 110558698, Mgst1, 110560491, 110560493, 110560494, 110560497, 132646041; prostaglandin-H2 D-isomerase / glutathione transferase: Hpgds; glutathione S-transferase kappa 1: Gstk1; glutathione S-transferase P: 110560369, 110560370.
  1-Nitronaphthalene-5,6-oxide => 1-Nitro-5-glutathionyl-6-hydroxy-5,6-dihydronaphthalene. 1-Nitronaphthalene-5,6-oxide + Glutathione <=> 1-Nitro-5-glutathionyl-6-hydroxy-5,6-dihydronaphthalene (R07026, EC 2.5.1.18). Catalysed by glutathione S-transferase: 110545508, 110545509, 110545510, 110545512, 110545513, Gstm4, 110545532, Gstm3, 110548307, 110548312, Mgst2, Gsto2, Gsto1, Mgst3, 110558691, 110558696, 110558698, Mgst1, 110560491, 110560493, 110560494, 110560497, 132646041; prostaglandin-H2 D-isomerase / glutathione transferase: Hpgds; glutathione S-transferase kappa 1: Gstk1; glutathione S-transferase P: 110560369, 110560370.
  1-Nitronaphthalene-5,6-oxide => 1-Nitro-5,6-dihydroxy-dihydronaphthalene. 1-Nitronaphthalene-5,6-oxide + H2O <=> 1-Nitro-5,6-dihydroxy-dihydronaphthalene (R07027, EC 3.3.2.9). Catalysed by microsomal epoxide hydrolase: Ephx1.
  1-Nitronaphthalene => 1-Nitronaphthalene-5,6-oxide + 1-Nitronaphthalene-7,8-oxide. 1-Nitronaphthalene + NADPH + Oxygen + H+ <=> 1-Nitronaphthalene-5,6-oxide + NADP+ + H2O (R07022, EC 1.14.14.1, 1.14.14.-). Catalysed by cytochrome P450 family 1 subfamily A1: 110558545; cytochrome P450 family 1 subfamily A2: 110558530; cytochrome P450 family 2 subfamily E1: 110540184.
  Bromobenzene => Bromobenzene-3,4-oxide. Bromobenzene + NADPH + Oxygen + H+ <=> Bromobenzene-3,4-oxide + NADP+ + H2O (R07066, EC 1.14.14.-). Catalysed by cytochrome P450 family 2 subfamily E1: 110540184.
  Bromobenzene-3,4-oxide => 3,4-Dihydro-3-hydroxy-4-S-glutathionyl bromobenzene. Bromobenzene-3,4-oxide + Glutathione <=> 3,4-Dihydro-3-hydroxy-4-S-glutathionyl bromobenzene (R07069, EC 2.5.1.18). Catalysed by glutathione S-transferase: 110545508, 110545509, 110545510, 110545512, 110545513, Gstm4, 110545532, Gstm3, 110548307, 110548312, Mgst2, Gsto2, Gsto1, Mgst3, 110558691, 110558696, 110558698, Mgst1, 110560491, 110560493, 110560494, 110560497, 132646041; prostaglandin-H2 D-isomerase / glutathione transferase: Hpgds; glutathione S-transferase kappa 1: Gstk1; glutathione S-transferase P: 110560369, 110560370.
  Bromobenzene-3,4-oxide => Bromobenzene-3,4-dihydrodiol. Bromobenzene-3,4-oxide + H2O <=> Bromobenzene-3,4-dihydrodiol (R07071, EC 3.3.2.9). Catalysed by microsomal epoxide hydrolase: Ephx1.
  4-Bromophenol => 4-Bromophenol-2,3-epoxide. 4-Bromophenol + NADPH + Oxygen + H+ <=> 4-Bromophenol-2,3-epoxide + NADP+ + H2O (R07075, EC 1.14.14.-). Catalysed by cytochrome P450 family 2 subfamily E1: 110540184.
  Bromobenzene => Bromobenzene-2,3-oxide. Bromobenzene + NADPH + Oxygen + H+ <=> Bromobenzene-2,3-oxide + NADP+ + H2O (R07068, EC 1.14.14.-). Catalysed by cytochrome P450 family 2 subfamily E1: 110540184.
  Bromobenzene-2,3-oxide => 2,3-Dihydro-2-S-glutathionyl-3-hydroxy bromobenzene. Bromobenzene-2,3-oxide + Glutathione <=> 2,3-Dihydro-2-S-glutathionyl-3-hydroxy bromobenzene (R07070, EC 2.5.1.18). Catalysed by glutathione S-transferase: 110545508, 110545509, 110545510, 110545512, 110545513, Gstm4, 110545532, Gstm3, 110548307, 110548312, Mgst2, Gsto2, Gsto1, Mgst3, 110558691, 110558696, 110558698, Mgst1, 110560491, 110560493, 110560494, 110560497, 132646041; prostaglandin-H2 D-isomerase / glutathione transferase: Hpgds; glutathione S-transferase kappa 1: Gstk1; glutathione S-transferase P: 110560369, 110560370.
  Bromobenzene-2,3-oxide => Bromobenzene-2,3-dihydrodiol. Bromobenzene-2,3-oxide + H2O <=> Bromobenzene-2,3-dihydrodiol (R07072, EC 3.3.2.9). Catalysed by microsomal epoxide hydrolase: Ephx1.
  Benzo[a]pyrene => Benzo[a]pyrene-4,5-oxide + Benzo[a]pyrene-9,10-oxide + Benzo[a]pyrene-7,8-oxide. Benzo[a]pyrene + NADPH + Oxygen + H+ <=> Benzo[a]pyrene-9,10-oxide + NADP+ + H2O (R07079, EC 1.14.14.1). Catalysed by cytochrome P450 family 1 subfamily A1: 110558545; cytochrome P450 family 1 subfamily B1: 110547086.
  Benzo[a]pyrene-7,8-oxide => Benzo[a]pyrene-7,8-dihydrodiol. Benzo[a]pyrene-7,8-oxide + H2O <=> Benzo[a]pyrene-7,8-dihydrodiol (R07082, EC 3.3.2.9). Catalysed by microsomal epoxide hydrolase: Ephx1.
  Benzo[a]pyrene-7,8-dihydrodiol => 7,8-Dihydro-7-hydroxy-8-S-glutathionyl-benzo[a]pyrene. Benzo[a]pyrene-7,8-dihydrodiol + Glutathione <=> 7,8-Dihydro-7-hydroxy-8-S-glutathionyl-benzo[a]pyrene + H2O (R07084, EC 2.5.1.18). Catalysed by glutathione S-transferase: 110545508, 110545509, 110545510, 110545512, 110545513, Gstm4, 110545532, Gstm3, 110548307, 110548312, Mgst2, Gsto2, Gsto1, Mgst3, 110558691, 110558696, 110558698, Mgst1, 110560491, 110560493, 110560494, 110560497, 132646041; prostaglandin-H2 D-isomerase / glutathione transferase: Hpgds; glutathione S-transferase kappa 1: Gstk1; glutathione S-transferase P: 110560369, 110560370.
  Benzo[a]pyrene-7,8-dihydrodiol => Benzo[a]pyrene-7,8-dihydrodiol-9,10-oxide. Benzo[a]pyrene-7,8-dihydrodiol + NADPH + Oxygen + H+ <=> Benzo[a]pyrene-7,8-dihydrodiol-9,10-oxide + NADP+ + H2O (R07085, EC 1.14.14.1). Catalysed by cytochrome P450 family 1 subfamily A1: 110558545; cytochrome P450 family 1 subfamily B1: 110547086.
  9-Hydroxybenzo[a]pyrene => 9-Hydroxybenzo[a]pyrene-4,5-oxide. 9-Hydroxybenzo[a]pyrene + NADPH + Oxygen + H+ <=> 9-Hydroxybenzo[a]pyrene-4,5-oxide + NADP+ + H2O (R07087, EC 1.14.14.1). Catalysed by cytochrome P450 family 1 subfamily A1: 110558545; cytochrome P450 family 1 subfamily B1: 110547086.
  Benzo[a]pyrene-4,5-oxide => 4,5-Dihydro-4-hydroxy-5-S-glutathionyl-benzo[a]pyrene. Benzo[a]pyrene-4,5-oxide + Glutathione <=> 4,5-Dihydro-4-hydroxy-5-S-glutathionyl-benzo[a]pyrene (R07083, EC 2.5.1.18). Catalysed by glutathione S-transferase: 110545508, 110545509, 110545510, 110545512, 110545513, Gstm4, 110545532, Gstm3, 110548307, 110548312, Mgst2, Gsto2, Gsto1, Mgst3, 110558691, 110558696, 110558698, Mgst1, 110560491, 110560493, 110560494, 110560497, 132646041; prostaglandin-H2 D-isomerase / glutathione transferase: Hpgds; glutathione S-transferase kappa 1: Gstk1; glutathione S-transferase P: 110560369, 110560370.
  Benzo[a]pyrene => Benzo[a]pyrene-4,5-oxide + Benzo[a]pyrene-9,10-oxide + Benzo[a]pyrene-7,8-oxide. Benzo[a]pyrene + NADPH + Oxygen + H+ <=> Benzo[a]pyrene-7,8-oxide + NADP+ + H2O (R07080, EC 1.14.14.1). Catalysed by cytochrome P450 family 1 subfamily A1: 110558545; cytochrome P450 family 1 subfamily B1: 110547086.
  Benzo[a]pyrene => Benzo[a]pyrene-4,5-oxide + Benzo[a]pyrene-9,10-oxide + Benzo[a]pyrene-7,8-oxide. Benzo[a]pyrene + NADPH + Oxygen + H+ <=> Benzo[a]pyrene-4,5-oxide + NADP+ + H2O (R07081, EC 1.14.14.1). Catalysed by cytochrome P450 family 1 subfamily A1: 110558545; cytochrome P450 family 1 subfamily B1: 110547086.
  1,1-Dichloroethylene => 2,2-Dichloroacetaldehyde. 1,1-Dichloroethylene + NADPH + Oxygen + H+ <=> 2,2-Dichloroacetaldehyde + NADP+ + H2O (R07088, EC 1.14.14.-). Catalysed by cytochrome P450 family 2 subfamily E1: 110540184.
  2,2-Dichloroacetaldehyde => S-(2,2-Dichloro-1-hydroxy)ethyl glutathione. 2,2-Dichloroacetaldehyde + Glutathione <=> S-(2,2-Dichloro-1-hydroxy)ethyl glutathione (R07091, EC 2.5.1.18). Catalysed by glutathione S-transferase: 110545508, 110545509, 110545510, 110545512, 110545513, Gstm4, 110545532, Gstm3, 110548307, 110548312, Mgst2, Gsto2, Gsto1, Mgst3, 110558691, 110558696, 110558698, Mgst1, 110560491, 110560493, 110560494, 110560497, 132646041; prostaglandin-H2 D-isomerase / glutathione transferase: Hpgds; glutathione S-transferase kappa 1: Gstk1; glutathione S-transferase P: 110560369, 110560370.
  1,1-Dichloroethylene => 1,1-Dichloroethylene epoxide. 1,1-Dichloroethylene + NADPH + Oxygen + H+ <=> 1,1-Dichloroethylene epoxide + NADP+ + H2O (R07089, EC 1.14.14.-). Catalysed by cytochrome P450 family 2 subfamily E1: 110540184.
  1,1-Dichloroethylene epoxide => 2-(S-Glutathionyl)acetyl chloride. 1,1-Dichloroethylene epoxide + Glutathione <=> 2-(S-Glutathionyl)acetyl chloride + Hydrochloric acid (R07092, EC 2.5.1.18). Catalysed by glutathione S-transferase: 110545508, 110545509, 110545510, 110545512, 110545513, Gstm4, 110545532, Gstm3, 110548307, 110548312, Mgst2, Gsto2, Gsto1, Mgst3, 110558691, 110558696, 110558698, Mgst1, 110560491, 110560493, 110560494, 110560497, 132646041; prostaglandin-H2 D-isomerase / glutathione transferase: Hpgds; glutathione S-transferase kappa 1: Gstk1; glutathione S-transferase P: 110560369, 110560370.
  2-(S-Glutathionyl)acetyl chloride => 2-(S-Glutathionyl)acetyl glutathione. 2-(S-Glutathionyl)acetyl chloride + Glutathione <=> 2-(S-Glutathionyl)acetyl glutathione + Hydrochloric acid (R07094, EC 2.5.1.18). Catalysed by glutathione S-transferase: 110545508, 110545509, 110545510, 110545512, 110545513, Gstm4, 110545532, Gstm3, 110548307, 110548312, Mgst2, Gsto2, Gsto1, Mgst3, 110558691, 110558696, 110558698, Mgst1, 110560491, 110560493, 110560494, 110560497, 132646041; prostaglandin-H2 D-isomerase / glutathione transferase: Hpgds; glutathione S-transferase kappa 1: Gstk1; glutathione S-transferase P: 110560369, 110560370.
  1,1-Dichloroethylene => Chloroacetyl chloride. 1,1-Dichloroethylene + NADPH + Oxygen + H+ <=> Chloroacetyl chloride + NADP+ + H2O (R07090, EC 1.14.14.-). Catalysed by cytochrome P450 family 2 subfamily E1: 110540184.
  Chloroacetyl chloride => S-(2-Chloroacetyl)glutathione. Chloroacetyl chloride + Glutathione <=> S-(2-Chloroacetyl)glutathione + Hydrochloric acid (R07093, EC 2.5.1.18). Catalysed by glutathione S-transferase: 110545508, 110545509, 110545510, 110545512, 110545513, Gstm4, 110545532, Gstm3, 110548307, 110548312, Mgst2, Gsto2, Gsto1, Mgst3, 110558691, 110558696, 110558698, Mgst1, 110560491, 110560493, 110560494, 110560497, 132646041; prostaglandin-H2 D-isomerase / glutathione transferase: Hpgds; glutathione S-transferase kappa 1: Gstk1; glutathione S-transferase P: 110560369, 110560370.
  Trichloroethene => TCE epoxide. Trichloroethene + NADPH + Oxygen + H+ <=> TCE epoxide + NADP+ + H2O (R07098, EC 1.14.14.1, 1.14.14.-). Catalysed by cytochrome P450 family 1 subfamily A1: 110558545; cytochrome P450 family 1 subfamily A2: 110558530; cytochrome P450 family 2 subfamily E1: 110540184.
  Trichloroethene <=> Chloral. Trichloroethene + NADPH + Oxygen + H+ <=> Chloral + NADP+ + H2O (R07099, EC 1.14.14.1, 1.14.14.-). Catalysed by cytochrome P450 family 1 subfamily A1: 110558545; cytochrome P450 family 1 subfamily A2: 110558530; cytochrome P450 family 2 subfamily E1: 110540184.
  Chloral hydrate => Trichloroacetate. Chloral hydrate + NAD+ <=> Trichloroacetate + NADH + H+ (R07104, EC 1.2.1.5). Catalysed by aldehyde dehydrogenase (NAD(P)+): Aldh3a1 (110539491), Aldh3b1 (110547135), 110547153, 110547316.
  Chloral hydrate => Trichloroethanol. Chloral hydrate + NADH + H+ <=> Trichloroethanol + NAD+ + H2O (R07105, EC 1.1.1.1). Catalysed by S-(hydroxymethyl)glutathione dehydrogenase / alcohol dehydrogenase: Adh5 (110560071); alcohol dehydrogenase 1/7: Adh7 (110560066), 110560075; alcohol dehydrogenase 6: 110560074; alcohol dehydrogenase 4: Adh4 (110560072).
  Trichloroethanol <=> Trichloroethanol glucuronide. Trichloroethanol + UDP-glucuronate <=> Trichloroethanol glucuronide + UDP (R07106, EC 2.4.1.17). Catalysed by glucuronosyltransferase: 110540486, 110541412, 110542442, 110542446, 110542799, 110542840, 110542873, 110543221, 110543424, 110544441, 110554545, 132646047, 132653185.
  Trichloroethanol => Trichloroacetate. Trichloroethanol + 2 NADPH + 2 Oxygen + 2 H+ <=> Trichloroacetate + 2 NADP+ + 3 H2O (R07107, EC 1.14.14.-). Catalysed by cytochrome P450 family 2 subfamily E1: 110540184.
  Trichloroethene => S-(1,2-Dichlorovinyl)glutathione. Trichloroethene + Glutathione <=> S-(1,2-Dichlorovinyl)glutathione + Hydrochloric acid (R07100, EC 2.5.1.18). Catalysed by glutathione S-transferase: 110545508, 110545509, 110545510, 110545512, 110545513, Gstm4, 110545532, Gstm3, 110548307, 110548312, Mgst2, Gsto2, Gsto1, Mgst3, 110558691, 110558696, 110558698, Mgst1, 110560491, 110560493, 110560494, 110560497, 132646041; prostaglandin-H2 D-isomerase / glutathione transferase: Hpgds; glutathione S-transferase kappa 1: Gstk1; glutathione S-transferase P: 110560369, 110560370.
  1,2-Dibromoethane => 2-Bromoacetaldehyde. 1,2-Dibromoethane + NADPH + Oxygen + H+ <=> 2-Bromoacetaldehyde + NADP+ + H2O + Hydrobromic acid (R07112, EC 1.14.14.-). Catalysed by cytochrome P450 family 2 subfamily E1: 110540184.
  2-Bromoacetaldehyde => S-(Formylmethyl)glutathione. 2-Bromoacetaldehyde + Glutathione <=> S-(Formylmethyl)glutathione + Hydrobromic acid (R07116, EC 2.5.1.18). Catalysed by glutathione S-transferase: 110545508, 110545509, 110545510, 110545512, 110545513, Gstm4, 110545532, Gstm3, 110548307, 110548312, Mgst2, Gsto2, Gsto1, Mgst3, 110558691, 110558696, 110558698, Mgst1, 110560491, 110560493, 110560494, 110560497, 132646041; prostaglandin-H2 D-isomerase / glutathione transferase: Hpgds; glutathione S-transferase kappa 1: Gstk1; glutathione S-transferase P: 110560369, 110560370.
  1,2-Dibromoethane => Glutathione episulfonium ion. 1,2-Dibromoethane + Glutathione + H+ <=> Glutathione episulfonium ion + 2 Hydrobromic acid (R07113, EC 2.5.1.18). Catalysed by glutathione S-transferase: 110545508, 110545509, 110545510, 110545512, 110545513, Gstm4, 110545532, Gstm3, 110548307, 110548312, Mgst2, Gsto2, Gsto1, Mgst3, 110558691, 110558696, 110558698, Mgst1, 110560491, 110560493, 110560494, 110560497, 132646041; prostaglandin-H2 D-isomerase / glutathione transferase: Hpgds; glutathione S-transferase kappa 1: Gstk1; glutathione S-transferase P: 110560369, 110560370.
  Aflatoxin B1 => Aflatoxin M1. Aflatoxin B1 + Oxygen + NADPH + H+ <=> Aflatoxin M1 + H2O + NADP+ (R09405, EC 1.14.14.1). Catalysed by cytochrome P450 family 1 subfamily A2: 110558530.
  Aflatoxin B1 => Aflatoxin B1-endo-8,9-epoxide. Aflatoxin B1 + Oxygen + NADPH + H+ <=> Aflatoxin B1-endo-8,9-epoxide + H2O + NADP+ (R09407, EC 1.14.14.1). Catalysed by cytochrome P450 family 1 subfamily A2: 110558530.
  Aflatoxin B1 => Aflatoxin B1-exo-8,9-epoxide. Aflatoxin B1 + Oxygen + NADPH + H+ <=> Aflatoxin B1-exo-8,9-epoxide + H2O + NADP+ (R09408, EC 1.14.14.1). Catalysed by cytochrome P450 family 1 subfamily A2: 110558530.
  Aflatoxin B1-exo-8,9-epoxide => Aflatoxin B1exo-8,9-epoxide-GSH. Aflatoxin B1-exo-8,9-epoxide + Glutathione <=> Aflatoxin B1exo-8,9-epoxide-GSH (R09409, EC 2.5.1.18). Catalysed by glutathione S-transferase: 110545508, 110545509, 110545510, 110545512, 110545513, Gstm4, 110545532, Gstm3, 110548307, 110548312, Mgst2, Gsto2, Gsto1, Mgst3, 110558691, 110558696, 110558698, Mgst1, 110560491, 110560493, 110560494, 110560497, 132646041; prostaglandin-H2 D-isomerase / glutathione transferase: Hpgds; glutathione S-transferase kappa 1: Gstk1; glutathione S-transferase P: 110560369, 110560370.
  Aflatoxin B1-exo-8,9-epoxide => Aflatoxin B1 diol. Aflatoxin B1-exo-8,9-epoxide + H2O <=> Aflatoxin B1 diol (R09410, EC 3.3.2.9). Catalysed by microsomal epoxide hydrolase: Ephx1.
  Aflatoxin B1 dialdehyde <=> 1,2,3,4-Tetrahydro-alpha,7-dihydroxy-beta-(hydroxymethyl)-9-methoxy-3,4-dioxocyclopenta[c][1]benzopyran-6-propanal (R09412). Catalysed by aflatoxin B1 aldehyde reductase: 110539881, 132652955, 132652956.
  1,2,3,4-Tetrahydro-alpha,7-dihydroxy-beta-(hydroxymethyl)-9-methoxy-3,4-dioxocyclopenta[c][1]benzopyran-6-propanal <=> 6-[2,3-Dihydroxy-1-(hydroxymethyl)propyl]-1,2-dihydro-7-hydroxy-9-methoxy-cyclopenta[c][1]benzopyran-3,4-dione (R09414). Catalysed by aflatoxin B1 aldehyde reductase: 110539881, 132652955, 132652956.
  Aflatoxin B1 dialdehyde <=> alpha-(1,2-Dihydroxyethyl)-1,2,3,4-tetrahydro-7-hydroxy-9-methoxy-3,4-dioxocyclopenta[c][1]benzopyran-6-acetaldehyde (R09413). Catalysed by aflatoxin B1 aldehyde reductase: 110539881, 132652955, 132652956.
  alpha-(1,2-Dihydroxyethyl)-1,2,3,4-tetrahydro-7-hydroxy-9-methoxy-3,4-dioxocyclopenta[c][1]benzopyran-6-acetaldehyde <=> 6-[2,3-Dihydroxy-1-(hydroxymethyl)propyl]-1,2-dihydro-7-hydroxy-9-methoxy-cyclopenta[c][1]benzopyran-3,4-dione (R09415). Catalysed by aflatoxin B1 aldehyde reductase: 110539881, 132652955, 132652956.
  7,12-Dimethylbenz[a]anthracene => 1a,11b-Dihydro-4,9-dimethylbenz[a]anthra[3,4-b]oxirene. 7,12-Dimethylbenz[a]anthracene + Oxygen + NADPH + H+ <=> 1a,11b-Dihydro-4,9-dimethylbenz[a]anthra[3,4-b]oxirene + H2O + NADP+ (R09416, EC 1.14.14.1). Catalysed by cytochrome P450 family 1 subfamily B1: 110547086.
  1a,11b-Dihydro-4,9-dimethylbenz[a]anthra[3,4-b]oxirene => trans-3,4-Dihydro-3,4-dihydroxy-7,12-dimethylbenz[a]anthracene. 1a,11b-Dihydro-4,9-dimethylbenz[a]anthra[3,4-b]oxirene + H2O <=> trans-3,4-Dihydro-3,4-dihydroxy-7,12-dimethylbenz[a]anthracene (R09417, EC 3.3.2.9). Catalysed by microsomal epoxide hydrolase: Ephx1.
  trans-3,4-Dihydro-3,4-dihydroxy-7,12-dimethylbenz[a]anthracene => (1aalpha,2beta,3alpha,11calpha)-1a,2,3,11c-Tetrahydro-6,11-dimethylbenzo[6,7]phenanthro[3,4-b]oxirene-2,3-diol. trans-3,4-Dihydro-3,4-dihydroxy-7,12-dimethylbenz[a]anthracene + Oxygen + NADPH + H+ <=> (1aalpha,2beta,3alpha,11calpha)-1a,2,3,11c-Tetrahydro-6,11-dimethylbenzo[6,7]phenanthro[3,4-b]oxirene-2,3-diol + H2O + NADP+ (R09418, EC 1.14.14.1). Catalysed by cytochrome P450 family 1 subfamily A1: 110558545; cytochrome P450 family 1 subfamily B1: 110547086.
  4-(N-Nitrosomethylamino)-1-(3-pyridyl)-1-butanone => 4-(Methylnitrosamino)-1-(3-pyridyl)-1-butanol. 4-(N-Nitrosomethylamino)-1-(3-pyridyl)-1-butanone + NADPH + H+ <=> 4-(Methylnitrosamino)-1-(3-pyridyl)-1-butanol + NADP+ (R09420, EC 1.1.1.146, 1.1.1.184, 1.3.1.20). Catalysed by carbonyl reductase 1: 110553070, 132648611; carbonyl reductase 2: 110548851; carbonyl reductase 3: Cbr3 (110553069); 20alpha/3alpha-hydroxysteroid dehydrogenase / dihydrodiol dehydrogenase: 110539888, 110540933, 110542801, 132649305; corticosteroid 11-beta-dehydrogenase isozyme 1: Hsd11b1 (110553509).
  Links 4-(Methylnitrosamino)-1-(3-pyridyl)-1-butanol and 4-(Methylnitrosamino)-1-(3-pyridyl)-1-butanol glucuronide. 4-(Methylnitrosamino)-1-(3-pyridyl)-1-butanol + UDP-glucuronate <=> 4-(Methylnitrosamino)-1-(3-pyridyl)-1-butanol glucuronide + UDP (R09426, EC 2.4.1.17). Catalysed by glucuronosyltransferase: 110540486, 110541412, 110542442, 110542446, 110542799, 110542840, 110542873, 110543221, 110543424, 110544441, 110554545, 132646047, 132653185.
  Links 4-(Methylnitrosamino)-1-(3-pyridyl)-1-butanol and NNAL-N-glucuronide. 4-(Methylnitrosamino)-1-(3-pyridyl)-1-butanol + UDP-glucuronate <=> NNAL-N-glucuronide + UDP (R09427, EC 2.4.1.17). Catalysed by glucuronosyltransferase: 110540486, 110541412, 110542442, 110542446, 110542799, 110542840, 110542873, 110543221, 110543424, 110544441, 110554545, 132646047, 132653185.
  4-(N-Nitrosomethylamino)-1-(3-pyridyl)-1-butanone => 4-[(Hydroxymethyl)nitrosoamino]-1-(3-pyridinyl)-1-butanone. 4-(N-Nitrosomethylamino)-1-(3-pyridyl)-1-butanone + Oxygen + NADPH + H+ <=> 4-[(Hydroxymethyl)nitrosoamino]-1-(3-pyridinyl)-1-butanone + H2O + NADP+ (R09421, EC 1.14.14.-). Catalysed by cytochrome P450 family 2 subfamily E1: 110540184.
  4-(N-Nitrosomethylamino)-1-(3-pyridyl)-1-butanone => 4-Hydroxy-4-(methylnitrosoamino)-1-(3-pyridinyl)-1-butanone. 4-(N-Nitrosomethylamino)-1-(3-pyridyl)-1-butanone + Oxygen + NADPH + H+ <=> 4-Hydroxy-4-(methylnitrosoamino)-1-(3-pyridinyl)-1-butanone + H2O + NADP+ (R09423, EC 1.14.14.1). Catalysed by cytochrome P450 family 1 subfamily A1: 110558545.
  7-Hydroxymethyl-12-methylbenz[a]anthracene => 7-Hydroxymethyl-12-methylbenz[a]anthracene sulfate. 7-Hydroxymethyl-12-methylbenz[a]anthracene + 3'-Phosphoadenylyl sulfate <=> 7-Hydroxymethyl-12-methylbenz[a]anthracene sulfate + Adenosine 3',5'-bisphosphate (R09444, EC 2.8.2.14). Catalysed by bile-salt sulfotransferase: Sult2a1 (110539543).
  7,12-Dimethylbenz[a]anthracene => 7,12-Dimethylbenz[a]anthracene 5,6-oxide. 7,12-Dimethylbenz[a]anthracene + Oxygen + NADPH + H+ <=> 7,12-Dimethylbenz[a]anthracene 5,6-oxide + H2O + NADP+ (R09442, EC 1.14.14.1). Catalysed by cytochrome P450 family 1 subfamily A1: 110558545; cytochrome P450 family 1 subfamily B1: 110547086.
  7,12-Dimethylbenz[a]anthracene 5,6-oxide => trans-5,6-Dihydro-5,6-dihydroxy-7,12-dimethylbenz[a]anthracene. 7,12-Dimethylbenz[a]anthracene 5,6-oxide + H2O <=> trans-5,6-Dihydro-5,6-dihydroxy-7,12-dimethylbenz[a]anthracene (R09443, EC 3.3.2.9). Catalysed by microsomal epoxide hydrolase: Ephx1.
